# External stimuli response > light

Organism: Brassica oleracea
Source: MapMan bin assignment (PLAZA 5.0)

External stimuli response > light > red/far red light (28):
BolC1t01168H BolC1t04169H BolC1t04878H BolC3t15217H BolC3t15400H BolC3t17135H BolC4t22624H BolC4t23211H BolC4t24930H BolC4t28116H BolC5t29507H BolC5t29513H BolC5t31609H BolC5t32866H BolC5t33684H BolC5t33875H BolC6t36625H BolC6t36863H BolC6t36934H BolC7t40537H BolC8t51021H BolC8t51491H BolC8t52475H BolC8t52480H BolC9t53130H
BolC9t56397H BolC9t57978H BolC9t60165H

External stimuli response > light > UV-A/blue light (58):
- BolC1t00415H
- BolC1t01154H
- BolC1t03950H
- BolC2t06140H
- BolC2t07470H
- BolC2t08626H
- BolC2t09176H
- BolC2t11192H
- BolC2t11727H
- BolC3t13897H
- BolC3t14324H
- BolC3t14393H
- BolC3t18169H
- BolC3t18995H
- BolC3t19593H
- BolC3t20269H
- BolC3t20855H
- BolC4t21979H
- BolC4t23539H
- BolC4t25597H
- BolC5t29040H
- BolC5t29576H
- BolC5t29607H
- BolC5t29958H
- BolC5t30366H
- BolC5t30421H
- BolC5t30883H
- BolC5t34651H
- BolC6t36910H
- BolC6t37598H
- BolC6t39342H
- BolC6t39833H
- BolC7t40754H
- BolC7t40755H
- BolC7t40763H
- BolC7t40855H
- BolC7t41848H
- BolC7t43842H
- BolC7t43867H
- BolC7t44445H
- BolC7t44822H
- BolC7t46599H
- BolC8t46912H
- BolC8t48207H
- BolC8t48971H
- BolC8t49285H
- BolC8t49520H
- BolC8t49583H
- BolC8t50414H
- BolC8t52448H
- BolC9t53624H
- BolC9t53780H
- BolC9t54283H
- BolC9t55165H
- BolC9t55953H
- BolC9t56612H
- BolC9t57857H
- BolC9t60006H

External stimuli response > light > UV-B light (9):
- BolC1t04632H
- BolC2t06452H
- BolC2t12371H
- BolC3t14241H
- BolC3t17177H
- BolC3t18516H
- BolC5t33613H
- BolC9t53670H
- BolC9t59384H

Identifier: 26.1
Parent bin: External stimuli response
Child terms with annotated genes: External stimuli response > light > red/far red light (28); External stimuli response > light > UV-A/blue light (58); External stimuli response > light > UV-B light (9)
